Organism: Homo sapiens
Evidence: text mining, prediction, high-throughput screens or automatic expansion of pathway diagrams; not curated as such by hand

Text-mined or predicted regulation:
- [this gene product] ([this gene product]) induces transcription of [this gene product] [ExTRI, HOCOMOCO, ReMap, DoRothEA confidence C; PMID 15247148, 8643633, 9418910]
- AR (Androgen receptor) regulates transcription of [this gene product] [HTRIdb, ReMap, DoRothEA confidence D; PMID 20610535]
- CEBPB (CCAAT/enhancer-binding protein beta) induces transcription of [this gene product] [ENCODE-distal, ExTRI, ReMap, DoRothEA confidence D; PMID 10677215]
- FOSB+JUN complex induces transcription of [this gene product] [ExTRI; PMID 14645224]
- FOSB+JUNB complex induces transcription of [this gene product] [ExTRI; PMID 14645224]
- FOSB+JUND complex induces transcription of [this gene product] [ExTRI; PMID 14645224]
- FOSL1+JUN complex induces transcription of [this gene product] [ExTRI; PMID 14645224]
- FOSL1+JUNB complex induces transcription of [this gene product] [ExTRI; PMID 14645224]
- FOSL1+JUND complex induces transcription of [this gene product] [ExTRI; PMID 14645224]
- FOSL2+JUN complex induces transcription of [this gene product] [ExTRI; PMID 14645224]
- FOSL2+JUNB complex induces transcription of [this gene product] [ExTRI; PMID 14645224]
- FOSL2+JUND complex induces transcription of [this gene product] [ExTRI; PMID 14645224]
- FOS+JUN complex induces transcription of [this gene product] [ExTRI; PMID 14645224]
- FOS+JUNB complex induces transcription of [this gene product] [ExTRI; PMID 14645224]
- FOS+JUND complex induces transcription of [this gene product] [ExTRI; PMID 14645224]
- JUN complex induces transcription of [this gene product] [ExTRI; PMID 14645224]
- JUNB complex induces transcription of [this gene product] [ExTRI; PMID 14645224]
- JUNB+JUND complex induces transcription of [this gene product] [ExTRI; PMID 14645224]
- JUND complex induces transcription of [this gene product] [ExTRI; PMID 14645224]
- JUN+JUNB complex induces transcription of [this gene product] [ExTRI; PMID 14645224]
- JUN+JUND complex induces transcription of [this gene product] [ExTRI; PMID 14645224]
- TP73 (Tumor protein p73) regulates transcription of [this gene product] [HTRIdb, ReMap, DoRothEA confidence D; PMID 21245298]
- Transcription factors without a cited paper, each regulates transcription of [this gene product]: AHR, ARID3A, ASCL1, ATF3, BATF, BCL11A, BHLHE40, CBX2, CREB1, CREM, E2F7, EBF1, ELF3, EPAS1, ERG, FLI1, FOSL2, FOXA2, FOXM1, FOXO1, GRHL2, GTF2B, HBP1, HMGN3, HNF1B, HOXB13, IRF1, IRF4, KLF3, KLF4, KLF6, LYL1, MAF, MAFF, MAFK, MEIS2, MNT, MXI1, MYB, MYCN, MYOD1, NANOG, NFE2, NFIC, NFKB1, NFKB2, NME2, NR3C1, NR4A1, NRF1, OTX2, PAX5, PBX3, PDX1, PKNOX1, POU2F2, POU4F2, POU5F1, RELA, RELB, RFX5, RUNX1, RUNX2, RUNX3, SETDB1, SMAD3, SNAI2, SOX11, STAT3, STAT5A, TBP, TBX21, TCF3, TEAD1, TEAD4, TERF1, TERF2, TGIF2, TP63, VDR, XBP1, YY1, ZBED1, ZBTB16, ZNF750 [ReMap, DoRothEA confidence D]; ARID2, ARNT, ATF2, HMBOX1, MEF2A, NR2F6, STAT5B, TCF12, TCF7L2 [ARACNe-GTEx, ReMap, DoRothEA confidence C]; CCNT2, EP300, HDAC2, JUN, MAX, TAL1 [ENCODE-distal]; CEBPA, CTCF, FOXA1, GATA3, SPI1, STAT1, TP53 [PAZAR, ReMap, DoRothEA confidence B]; E2F1, RXRA [HOCOMOCO, ReMap, DoRothEA confidence C]; E2F4 [HOCOMOCO, JASPAR, PAZAR, DoRothEA confidence C]; EGR1, ESR1, ETS1, HNF4A [PAZAR, DoRothEA confidence D]; FOS [ENCODE-distal, PAZAR, DoRothEA confidence D]; FOXP1, MITF [ARACNe-GTEx, PAZAR, ReMap, DoRothEA confidence B]; GATA2, JUNB, MYC, SRF, USF1 [ENCODE-distal, ReMap, DoRothEA confidence D]; JUND [ENCODE-distal, ENCODE-proximal, ReMap, DoRothEA confidence D]; SP1 [ENCODE-proximal, ReMap, DoRothEA confidence D]; TCF7, TFDP1 [JASPAR, ReMap, DoRothEA confidence C]; TFAP2C [JASPAR, PAZAR, ReMap, DoRothEA confidence B]; ZBTB33 [HOCOMOCO, JASPAR, ReMap, DoRothEA confidence C]

Target: RBPJ
Identifier: Q06330
Protein name: Recombining binding protein suppressor of hairless